Organism: Ostreococcus lucimarinus
Source: OlucimarinusCyc enzyme list, placed on PMN pathways by enzyme name (computationally predicted pathway/genome database)

Reactions in order:
1. geranylgeranyl diphosphate + NADPH + H+ => dihydrogeranylgeranyl diphosphate + NADP+ (EC 1.3.1)
   enzyme: geranylgeranyl diphosphate reductase, encoded by GENEWISE_EXT.C_CHR_20402, EUGENE1.1.0200012200
2. dihydrogeranylgeranyl diphosphate + NADPH + H+ => tetrahydrogeranylgeranyl diphosphate + NADP+ (EC 1.3.1)
   enzyme: dihydrogeranylgeranyl diphosphate reductase, encoded by GENEWISE_EXT.C_CHR_20402, EUGENE1.1.0200012200
3. tetrahydrogeranylgeranyl diphosphate + NADPH + H+ => phytyl diphosphate + NADP+ (EC 1.3.1)
   enzyme: tetrahydrogeranylgeranyl diphosphate reductase, encoded by GENEWISE_EXT.C_CHR_20402, EUGENE1.1.0200012200

Genes (2): GENEWISE_EXT.C_CHR_20402, EUGENE1.1.0200012200

The pathway described above is: phytyl diphosphate biosynthesis

Identifier: PWY-5063
Synonyms: phytyl pyrophosphate biosynthesis; phytyl-PP biosynthesis
Pathway class: Phytyl Diphosphate Biosynthesis
Part of: superpathway of phylloquinol biosynthesis
Linked pathways: phytyl diphosphate -> chlorophyll a biosynthesis I -> vitamin E biosynthesis (tocopherols) -> phylloquinol biosynthesis
Evidence in the reference record: author statement, computational
References: PMID 15568974

Summary (from the reference record of this pathway):
General information: The phytyl chain is an essential component in the structure of the diverse group of prenyllipids such as chlorophylls, tocopherols and phylloquinone [PMID 9492312]. The phytyl chain allows for the insertion of those compounds into the hydrophobic core of membranes such as the plastid membrane of chloroplasts and etioplasts. Two date, in the case of the formation of chlorophylls, two pathways of prenylation have been considered: a) the first concerns the prenylation of chlorophyllide a with geranylgeranyl diphosphate (GGPP) to form geranylgeranyl-chlorophyllide a, this latter being then converted through several successive steps of reduction to form chlorophyll a (see chlorophyll a biosynthesis II), and b) the second first converts geranylgeranyl diphosphate to phytyl diphosphate (phyPP, this pathway), this latter compound being prenylated to chlorophyllide a to form chlorophyll a. The former route was detected in plant etioplasts [PMID 7408876], whilst the second was reported in chloroplasts (where tocopherol [PMID 7447462] and phylloquinone [PMID 7274213] also appear to be using route of prenylation using preformed phyPP). Enzyme information: In Arabidopsis thaliana a multifunctional enzyme was shown to be able to catalyze the multiple reduction steps in both routes: GGPP to phyPP as well as GG-chlorophyllide a to chlorophyll a [PMID 9492312].
